Cell division > meiotic recombination > meiotic crossover > FANCM-MHF DNA remodeling complex > DNA translocase component FANCM
Marchantia polymorpha, MapMan bin assignment (MapMan store resource 538)

Identifier: 13.3.5.4.1
Parent bin: Cell division > meiotic recombination > meiotic crossover > FANCM-MHF DNA remodeling complex

Genes assigned to this bin (1):
- mapoly0001s0472
